# Protein biosynthesis > organelle machinery > plastidial ribosome > large ribosomal subunit proteome > component psRPL3

Organism: Glycine max
Source: MapMan bin assignment (PLAZA 5.0)

Genes assigned to this bin (2):
- LOC100802392 (50S ribosomal protein L3, chloroplastic)
- LOC100809897 (50S ribosomal protein L3, chloroplastic-like)

Identifier: 17.7.2.1.3
Parent bin: Protein biosynthesis > organelle machinery > plastidial ribosome > large ribosomal subunit proteome
